A KEGG organism pathway
Organism: Vulpes vulpes (red fox) (Eukaryotes > Animals > Mammals > Carnivora)
The steps and any description are KEGG's general ones. This genome's genes are matched to them by orthology.

Interactions and regulation (reference wiring, genes placed by orthology)
* GSTP1/112924174 [GSTP]/112932685 [GSTP] has lost its interaction with 2-Amino-1-methyl-6-phenylimidazo[4,5-b]pyridine.
* CDKN1B has lost its interaction with the complex of CDK2 + CCNE1/CCNE2.
* The complex of CDK2 + CCNE1/CCNE2 phosphorylates RB1.
* PTEN has lost its interaction with Phosphatidylinositol-3,4,5-trisphosphate.
* NKX3-1 has lost its interaction with AKT3/AKT2/AKT1.
* AKT3/AKT2/AKT1 activates MDM2, CHUK/IKBKB/IKBKG and MTOR by phosphorylation.
* AKT3/AKT2/AKT1 inhibits CASP9, BAD, FOXO1, CDKN1A, CDKN1B and GSK3B by phosphorylation.
* CHUK/IKBKB/IKBKG phosphorylates NFKBIA.
* MDM2 inhibits TP53.
* GSK3B inhibits ATF4 group (ATF4, CREB1, CREB5, CREB3L2, CREB3L4, CREB3L1, CREB3, CREB3L3) and CTNNB1 by phosphorylation.
* ATF4 group inhibits CREBBP/EP300.
* CREBBP/EP300 has lost its interaction with TP53.
* CTNNB1 inhibits CREBBP/EP300.
* CTNNB1 activates TCF7 group (TCF7, TCF7L1, TCF7L2, LEF1).
* TCF7 group induces expression of CCND1.
* E2F1/E2F2/E2F3 dissociates from RB1.
* EGF group (EGF, PDGFA, PDGFB, INS, PDGFD, IGF1, 112912529 [PDGFC_D]) activates EGFR group (EGFR, FGFR1, PDGFRA, ERBB2, INSRR, IGF1R, PDGFRB, FGFR2).
* EGFR group activates PIK3CD group (PIK3CD, PIK3CA, PIK3CB, PIK3R2, PIK3R3, PIK3R1) and GRB2.
* PIK3CD group activates PDPK1 and AKT3/AKT2/AKT1 via Phosphatidylinositol-3,4,5-trisphosphate.
* PDPK1 activates AKT3/AKT2/AKT1 by phosphorylation.
* GRB2 activates SOS2/SOS1.
* SOS2/SOS1 activates HRAS/KRAS/NRAS.
* HRAS/KRAS/NRAS activates BRAF/RAF1/ARAF.
* BRAF/RAF1/ARAF activates MAP2K2 by phosphorylation.
* MAP2K2 activates MAPK1/MAPK3 by phosphorylation.
* MAPK1/MAPK3 acts indirectly on AR.
* NFKB1/RELA dissociates from NFKBIA.
* NFKB1/RELA induces expression of BCL2.
* Dihydrotestosterone activates the complex of AR + HSP90AB1/HSP90AA1/HSP90B1.
* The complex of AR + HSP90AB1/HSP90AA1/HSP90B1 activates AR.
* Testosterone activates the complex of AR + HSP90AB1/HSP90AA1/HSP90B1.
* Progesterone/Flutamide/Estradiol-17beta activates the complex of AR + HSP90AB1/HSP90AA1/HSP90B1.

Genes
* PIK3CD (112924665): phosphatidylinositol 4,5-bisphosphate 3-kinase catalytic subunit delta isoform [K00922; EC 2.7.1.153]
* PIK3CA (112926217): phosphatidylinositol 4,5-bisphosphate 3-kinase catalytic subunit alpha isoform [K00922; EC 2.7.1.153]
* PIK3CB (112934961): phosphatidylinositol 4,5-bisphosphate 3-kinase catalytic subunit beta isoform [K00922; EC 2.7.1.153]
* PTEN (112931976): phosphatidylinositol 3,4,5-trisphosphate 3-phosphatase and dual-specificity protein phosphatase PTEN isoform X1 [K01110; EC 3.1.3.16, 3.1.3.48, 3.1.3.67]
* PLAT (112916154): tissue-type plasminogen activator [K01343; EC 3.4.21.68]
* PLAU (112924613): urokinase-type plasminogen activator [K01348; EC 3.4.21.73]
* 112925877: stromelysin-1 [K01394; EC 3.4.24.17]
* MMP9 (112931929): matrix metalloproteinase-9 [K01403; EC 3.4.24.35]
* CTNNB1 (112921625): catenin beta-1 isoform X1 [K02105]
* BAD (112924315): bcl2-associated agonist of cell death [K02158]
* BCL2 (112919203): apoptosis regulator Bcl-2 [K02161]
* CDK2 (112922404): cyclin-dependent kinase 2 isoform X1 [K02206; EC 2.7.11.22]
* NFKB1 (112908352): nuclear factor NF-kappa-B p105 subunit isoform X1 [K02580]
* TCF7 (112917059): LOW QUALITY PROTEIN: transcription factor 7 [K02620]
* PIK3R2 (112913170): phosphatidylinositol 3-kinase regulatory subunit beta [K02649]
* PIK3R3 (112914774): phosphatidylinositol 3-kinase regulatory subunit gamma isoform X1 [K02649]
* PIK3R1 (112935820): phosphatidylinositol 3-kinase regulatory subunit alpha isoform X1 [K02649]
* HRAS (112914428): GTPase HRas isoform X1 [K02833]
* GSK3B (112913469): glycogen synthase kinase-3 beta isoform X1 [K03083; EC 2.7.11.26]
* SOS2 (112921310): son of sevenless homolog 2 [K03099]
* SOS1 (112935267): son of sevenless homolog 1 isoform X1 [K03099]
* HSP90AB1 (112914033): LOW QUALITY PROTEIN: heat shock protein HSP 90-beta [K04079]
* HSP90AA1 (112930276): heat shock protein HSP 90-alpha [K04079]
* EGF (112934223): pro-epidermal growth factor isoform X1 [K04357]
* PDGFA (112929281): platelet-derived growth factor subunit A [K04359]
* EGFR (112925820): epidermal growth factor receptor [K04361; EC 2.7.10.1]
* FGFR1 (112916136): fibroblast growth factor receptor 1 isoform X1 [K04362; EC 2.7.10.1]
* PDGFRA (112933353): platelet-derived growth factor receptor alpha isoform X1 [K04363; EC 2.7.10.1]
* GRB2 (112920790): growth factor receptor-bound protein 2 [K04364]
* BRAF (112907060): serine/threonine-protein kinase B-raf isoform X1 [K04365; EC 2.7.11.1]
* RAF1 (112933694): RAF proto-oncogene serine/threonine-protein kinase isoform X1 [K04366; EC 2.7.11.1]
* MAP2K2 (112935545): dual specificity mitogen-activated protein kinase kinase 2 [K04369; EC 2.7.12.2]
* MAPK1 (112907501): mitogen-activated protein kinase 1 [K04371; EC 2.7.11.24]
* MAPK3 (112929340): mitogen-activated protein kinase 3 [K04371; EC 2.7.11.24]
* ATF4 (112934037): cyclic AMP-dependent transcription factor ATF-4 [K04374]
* IL1R2 (112915145): interleukin-1 receptor type 2 [K04387]
* CASP9 (112929772): caspase-9 isoform X1 [K04399; EC 3.4.22.62]
* TP53 (112924853): cellular tumor antigen p53 [K04451]
* AKT3 (112923528): RAC-gamma serine/threonine-protein kinase isoform X1 [K04456; EC 2.7.11.1]
* AKT2 (112928376): RAC-beta serine/threonine-protein kinase [K04456; EC 2.7.11.1]
* AKT1 (112930303): RAC-alpha serine/threonine-protein kinase isoform X1 [K04456; EC 2.7.11.1]
* CHUK (112914804): inhibitor of nuclear factor kappa-B kinase subunit alpha isoform X1 [K04467; EC 2.7.11.10]
* TCF7L1 (112916685): transcription factor 7-like 1 [K04490]
* TCF7L2 (112916157): transcription factor 7-like 2 isoform X1 [K04491]
* LEF1 (112934208): lymphoid enhancer-binding factor 1 isoform X1 [K04492]
* CREBBP (112923265): CREB-binding protein isoform X1 [K04498; EC 2.3.1.48]
* EP300 (112934069): histone acetyltransferase p300 isoform X1 [K04498; EC 2.3.1.48]
* CCND1 (112924157): G1/S-specific cyclin-D1 [K04503]
* INS (112924140): insulin [K04526]
* GRM1 (112919501): metabotropic glutamate receptor 1 isoform X1 [K04603]
* GRM5 (112932312): LOW QUALITY PROTEIN: metabotropic glutamate receptor 5 [K04604]
* NFKBIA (112935347): NF-kappa-B inhibitor alpha [K04734]
* RELA (112924254): transcription factor p65 isoform X1 [K04735]
* ERBB2 (112917778): receptor tyrosine-protein kinase erbB-2 isoform X1 [K05083; EC 2.7.10.1]
* INSRR (112918970): insulin receptor-related protein isoform X1 [K05086; EC 2.7.10.1]
* IGF1R (112922150): insulin-like growth factor 1 receptor [K05087; EC 2.7.10.1]
* PDGFRB (112927357): platelet-derived growth factor receptor beta isoform X1 [K05089; EC 2.7.10.1]
* FGFR2 (112916723): fibroblast growth factor receptor 2 isoform X1 [K05093; EC 2.7.10.1]
* 112912529: platelet-derived growth factor C [K05450]
* PDGFD (112925942): platelet-derived growth factor D isoform X1 [K05450]
* IGF1 (112930717): insulin-like growth factor I isoform X1 [K05459]
* CREB1 (112922611): cyclic AMP-responsive element-binding protein 1 isoform X1 [K05870]
* PDPK1 (112909152): 3-phosphoinositide-dependent protein kinase 1 isoform X1 [K06276; EC 2.7.11.1]
* RB1 (112933932): retinoblastoma-associated protein [K06618]
* E2F3 (112920427): transcription factor E2F3 [K06620]
* CDKN1B (112917274): cyclin-dependent kinase inhibitor 1B [K06624]
* CDKN1A (112913942): cyclin-dependent kinase inhibitor 1 [K06625]
* CCNE1 (112928464): G1/S-specific cyclin-E1 [K06626]
* CCNE2 (112931227): G1/S-specific cyclin-E2 isoform X1 [K06626]
* MDM2 (112922285): E3 ubiquitin-protein ligase Mdm2 [K06643; EC 2.3.2.27]
* FOXO1 (112918703): forkhead box protein O1 [K07201]
* MTOR (112929738): serine/threonine-protein kinase mTOR [K07203; EC 2.7.11.1]
* IKBKB (112916156): inhibitor of nuclear factor kappa-B kinase subunit beta isoform X1 [K07209; EC 2.7.11.10]
* IKBKG (112911512): NF-kappa-B essential modulator isoform X1 [K07210]
* KRAS (112917213): GTPase KRas isoform X1 [K07827]
* NRAS (112916766): GTPase NRas [K07828]
* AR (112910624): androgen receptor [K08557]
* ARAF (112907269): serine/threonine-protein kinase A-Raf isoform X1 [K08845; EC 2.7.11.1]
* CREB5 (112915694): cyclic AMP-responsive element-binding protein 5 [K09047]
* CREB3L2 (112908881): cyclic AMP-responsive element-binding protein 3-like protein 2 [K09048]
* CREB3L4 (112918871): cyclic AMP-responsive element-binding protein 3-like protein 4 isoform X1 [K09048]
* CREB3L1 (112924095): cyclic AMP-responsive element-binding protein 3-like protein 1 [K09048]
* CREB3 (112930843): cyclic AMP-responsive element-binding protein 3 isoform X1 [K09048]
* CREB3L3 (112935546): cyclic AMP-responsive element-binding protein 3-like protein 3 [K09048]
* ZEB1 (112921586): zinc finger homeobox protein 1 [K09299]
* NKX3-1 (112926744): homeobox protein Nkx-3.1 [K09348]
* E2F2 (112930133): transcription factor E2F2 [K09389]
* ERG (112910962): transcriptional regulator ERG [K09435]
* HSP90B1 (112930659): endoplasmin [K09487]
* TMPRSS2 (112908022): transmembrane protease serine 2 [K09633; EC 3.4.21.122]
* SRD5A2 (112932999): 3-oxo-5-alpha-steroid 4-dehydrogenase 2 [K12344; EC 1.3.1.22]
* IZUMO1R (112915832): sperm-egg fusion protein Juno [K13649]
* FOLR2 (112928688): folate receptor beta [K13649]
* FOLR1 (112928755): LOW QUALITY PROTEIN: folate receptor alpha-like [K13649]
* FOLH1 (112915749): glutamate carboxypeptidase 2 isoform X1 [K14592; EC 3.4.17.21]
* SLC19A1 (112909538): solute carrier family 19 (folate transporter), member 1 [K14609]
* SLC46A1 (112933156): MFS transporter, PCFT/HCP family, solute carrier family 46 (folate transporter), member 1 [K14613]
* ETV5 (112926286): ets translocation variant 5 [K15593]
* SPINT1 (112919957): Kunitz-type protease inhibitor 1 [K15619]
* PDGFB (112933988): platelet-derived growth factor subunit B isoform X1 [K17386]
* E2F1 (112928157): transcription factor E2F1 [K17454]
* 112924174: glutathione S-transferase P [K23790; EC 2.5.1.18]
* GSTP1 (112924175): glutathione S-transferase P-like [K23790; EC 2.5.1.18]
* 112932685: glutathione S-transferase P-like [K23790; EC 2.5.1.18]

The pathway described above: Prostate cancer - Vulpes vulpes (red fox)
KEGG pathway vvp05215
Class: Human Diseases > Cancer: specific types

Prostate cancer constitutes a major health problem in Western countries. It is the most frequently diagnosed cancer among men and the second leading cause of male cancer deaths. The identification of key molecular alterations in prostate-cancer cells implicates carcinogen defenses (GSTP1), growth-factor-signaling pathways (NKX3.1, PTEN, and p27), and androgens (AR) as critical determinants of the phenotype of prostate-cancer cells. Glutathione S-transferases (GSTP1) are detoxifying enzymes. Cells of prostatic intraepithelial neoplasia, devoid of GSTP1, undergo genomic damage mediated by carcinogens. NKX3.1, PTEN, and p27 regulate the growth and survival of prostate cells in the normal prostate. Inadequate levels of PTEN and NKX3.1 lead to a reduction in p27 levels and to increased proliferation and decreased apoptosis. Androgen receptor (AR) is a transcription factor that is normally activated by its androgen ligand. During androgen withdrawal therapy, the AR signal transduction pathway also could be activated by amplification of the AR gene, by AR gene mutations, or by altered activity of AR coactivators. Through these mechanisms, tumor cells lead to the emergence of androgen-independent prostate cancer.
